phosphate acquisition

Organism: Coccomyxa subellipsoidea C-169
Source: CsubellipsoideaCyc 1.0 (computationally predicted pathway/genome database)

Steps:
1. H2O + a phosphate monoester => an alcohol + phosphate (EC 3.1.3.2; ACID-PHOSPHATASE-RXN)
   enzyme: acid phosphatase / phosphotransferase, encoded by 48336, 29349, 36336, 5483, 59751, 66390, 63274, 63581, 41939, 61938, 11624; evidence: computational

Genes (11): 48336, 29349, 36336, 5483, 59751, 66390, 63274, 63581, 41939, 61938, 11624

Identifier: PWY-6348
Pathway class: Phosphorus Compound Metabolism
Evidence: computational

Summary:
Supporting evidence for this pathway in Coccomyxa subellipsoidea C-169: This pathway is on the list of Accept-If-Predicted Pathways, which includes pathways that are present widely throughout the plant kingdom. 

Summary from MetaCyc:

General Background

Plant growth and development requires macro and micronutrients, some of which are available only from external sources like the soil in which they grow. Phosphorous is one such essential macronutrient, it is usually absorbed and utilized by the plants in the form of phosphate (also known as inorganic phosphate, or Pi) [PMID 18713395]. Many soils are deficient in phosphate, leading to phosphate starvation for plants growing in them. Plants develop several strategies to overcome phosphate limitation, including morphological, biochemical and physiological responses to enhance the acquisition of this vital macronutrient. These combined responses enhance the chances of plants to survive the prospects of phosphate starvation. Due to continous leaching, ancient soils are known to become limited in the availability of phosphate. 

Once absorbed, the phosphate is utilized inside the cells at optimum cellular concentration for the various developmental and biochemical processes. Phosphate acquisition is a complicated process and has various modified routes. The phosphate homeostasis is maintained by acquisition, limited consumption and effective recycling, when the supply and demand is not equitable. The molecular basis for these strategies is being studied in a number of species [PMID 19168668]. The Gulf Ryegrass is an ideal model plant as it hyperaccumulates phosphate utilizing multiple acquisition and mobilization systems under varying phosphate regimes [PMID 1882180]. In some plants the chief enzymes that partcipate in the transport and recycling of phosphate are developmentally regulated [PMID 12021284]. 

About This Pathway

The Purple Acid Phosphatases (PAP's) are said to play a role in phosphate salvaging when cells are depleted or starved of phosphate and under oxidative stress. Thus PAP's are crucial for the cellular metabolism and energy transduction processes. PAP's have also been isolated from mammalian and fungal sources, although the physiological function of these enzymes has yet to be established [PMID 10510276]. Genes encoding such enzymes are also present in some bacteria, including cyanobacteria, but their role is not clear. It has been suggested that they prevent damage caused by generated by invaded host cells (mycobacteria) or by the light-harvesting complex (cyanobacteria) [PMID 11024303]. However, the enzyme of Burkholderia cenocepacia is induced by lack of phosphate and excreted from the cell, suggesting it may be involved in phosphate acquisition [PMID 19376213].

The PAP enzymes may exist in two forms: the inactive purple form, where the redox-active iron is in the ferric state, and the active pink form, where the iron is reduced to the ferrous state.The PAP's are expressed in a tissue specific manner and often exist as isozymes [PMID 16244908, 15375722]. The isozymes exhibit variation in molecular structure, substrate specficity and localization.

Some PAP's, such as alkaline peroxidase from Solanum lycopersicum, are multifunctional enzymes that have both a purple acid phosphatase and an alkaline peroxidase function. These enzymes are hypothesized to function in the production of reactive oxygen species (ROS) [PMID 12473124]. The phosphatase and oxygen radical-generating activities of PAP's are functionally independent, similar to those of mammalian PAP [PMID 11890682].
